Cellular respiration > pyruvate oxidation > mitochondrial pyruvate dehydrogenase complex
Galdieria sulphuraria, MapMan bin assignment (Mercator4 X4, Ensembl Plants 39)

Identifier: 2.2.1
Parent bin: Cellular respiration > pyruvate oxidation
Child terms with annotated genes: Cellular respiration > pyruvate oxidation > mitochondrial pyruvate dehydrogenase complex > E1 component subcomplex (2); Cellular respiration > pyruvate oxidation > mitochondrial pyruvate dehydrogenase complex > E2 component (2); Cellular respiration > pyruvate oxidation > mitochondrial pyruvate dehydrogenase complex > E3 component (1); Cellular respiration > pyruvate oxidation > mitochondrial pyruvate dehydrogenase complex > regulation (2)

Cellular respiration > pyruvate oxidation > mitochondrial pyruvate dehydrogenase complex > E1 component subcomplex (2):
Gasu_14450 Gasu_46140

Cellular respiration > pyruvate oxidation > mitochondrial pyruvate dehydrogenase complex > E2 component (2):
Gasu_17610, Gasu_57350

Cellular respiration > pyruvate oxidation > mitochondrial pyruvate dehydrogenase complex > E3 component (1):
- Gasu_15110 (dihydrolipoamide dehydrogenase)

Cellular respiration > pyruvate oxidation > mitochondrial pyruvate dehydrogenase complex > regulation (2):
- Gasu_13110 (pyruvate dehydrogenase kinase)
- Gasu_22810 (pyruvate dehydrogenase kinase)
